# Protein biosynthesis > organelle machinery > translation elongation > elongation factor (EF-Ts)

Organism: Fragaria vesca
Source: MapMan bin assignment (PLAZA 5.0)

Genes assigned to this bin (3):
- FvH4_3g28810
- FvH4_1g05650
- FvH4_5g29401

Identifier: 17.7.4.2
Parent bin: Protein biosynthesis > organelle machinery > translation elongation
